Organism: Haloplanus aerogenes. Proteins placed by automatic annotation (unreviewed entries).

Sub-pathway: L-homoserine from L-aspartate
Step 1 of 3: aspartate kinase (EC 2.7.2.4). Genes: DU502_01080 (A0A3G8QQQ8)
  L-aspartate + ATP = 4-phospho-L-aspartate + ADP [RHEA:23776]

Sub-pathway: O-acetyl-L-homoserine from L-homoserine
Step 1 of 1: homoserine O-acetyltransferase (EC 2.3.1.31). Genes: metX (DU502_00720, A0A3G8QPD8)
  L-homoserine + acetyl-CoA = O-acetyl-L-homoserine + CoA [RHEA:13701]

Not placed at a step:
Other members. Genes: DU502_16695 (A0A3G8QZG4)

Pathway: L-methionine biosynthesis via de novo pathway (amino-acid biosynthesis) in Haloplanus aerogenes.
